# Protein homeostasis > protein quality control > Hsp60 chaperone system > chaperone (Hsp60)

Organism: Saccharum spontaneum
Source: MapMan bin assignment (PLAZA 5.0)

Genes assigned to this bin (26):
- Sspon.01G0006560-1A
- Sspon.01G0006560-2B
- Sspon.01G0006560-3C
- Sspon.01G0006560-4D
- Sspon.01G0019080-1A
- Sspon.01G0019080-2C
- Sspon.01G0019080-2P
- Sspon.01G0019080-3D
- Sspon.01G0033710-1A
- Sspon.01G0033710-1P
- Sspon.01G0033710-2B
- Sspon.01G0033710-2P
- Sspon.01G0033710-3D
- Sspon.02G0019040-1A
- Sspon.02G0019040-2D
- Sspon.02G0050640-1C
- Sspon.04G0021080-1A
- Sspon.04G0021080-2B
- Sspon.04G0021090-1A
- Sspon.04G0021090-2D
- Sspon.07G0003140-3D
- Sspon.07G0010360-2B
- Sspon.07G0010360-3D
- Sspon.08G0024130-1B
- Sspon.08G0024130-1P
- Sspon.08G0024130-2D

Identifier: 19.1.7.1
Parent bin: Protein homeostasis > protein quality control > Hsp60 chaperone system
